Aromatic Compounds Degradation, B Ketoadipate pathway in Altererythrobacter xiamenensis CGMCC 1 12494
Subsystem of EMBL GEMs Altererythrobacter xiamenensis CGMCC 1 12494, a genome-scale metabolic model of Altererythrobacter xiamenensis CGMCC 1 12494. It holds 11 reactions and 3 genes.
The model file names no subsystems; reactions are grouped by the subsystem or pathway that their identifiers have in BiGG, VMH, KEGG or MetaCyc, so a group may be only a fragment of its pathway.

1. Coniferyl alcohol dehydrogenase
   Nicotinamide adenine dinucleotide + Coniferol => H+ + Nicotinamide adenine dinucleotide - reduced + Coniferyl aldehyde  (cytosol)

2. Coniferyl aldehyde dehydrogenase, EC 1.2.1.68
   H2O + Nicotinamide adenine dinucleotide + Coniferyl aldehyde => 2 H+ + Nicotinamide adenine dinucleotide - reduced + Ferulate  (cytosol)
   Genes: WP_086438655.1

3. Feruloyl coenzyme A synthetase  AMP forming, EC 6.2.1.34
   ATP + Coenzyme A + Ferulate => AMP + Diphosphate + Feruloyl-CoA  (cytosol)
   Genes: WP_086436871.1

4. Enoyl coa hydratasealdolase, EC 4.1.2.41
   H2O + Feruloyl-CoA => Acetyl-CoA + Vanillin  (cytosol)

5. VanillinNAD oxidoreductase, EC 1.2.1.67
   H2O + Nicotinamide adenine dinucleotide + Vanillin => 2 H+ + Nicotinamide adenine dinucleotide - reduced + Vanillate  (cytosol)

6. Vanillateoxygen oxidoreductase  demethylating, EC 1.14.13.82
   H+ + Nicotinamide adenine dinucleotide - reduced + O2 + Vanillate => Formaldehyde + H2O + Nicotinamide adenine dinucleotide + 3,4-Dihydroxybenzoate  (cytosol)

7. Protocatechuate 3 4 dioxygenase, EC 1.13.11.3
   O2 + 3,4-Dihydroxybenzoate => 2 H+ + Cis,cis-Butadiene-1,2,4-tricarboxylate  (cytosol)

8. MUCCY kt, EC 5.5.1.2
   H+ + Cis,cis-Butadiene-1,2,4-tricarboxylate => 4-Carboxymuconolactone  (cytosol)

9. 4CMLCL kt, EC 4.1.1.44
   H+ + 4-Carboxymuconolactone => CO2 + 5-Oxo-4,5-dihydrofuran-2-acetate  (cytosol)

10. 3-oxoadipate enol-lactone hydrolase, EC 3.1.1.24
   H2O + 5-Oxo-4,5-dihydrofuran-2-acetate => H+ + 3-Oxoadipate  (cytosol)
   Genes: WP_086438874.1

11. 3-oxoadipate CoA-transferase, EC 2.8.3.6
   Succinyl-CoA + 3-Oxoadipate => 3-Oxoadipyl-CoA + Succinate  (cytosol)